MapMan bin: RNA processing > mRNA silencing > transacting siRNA pathway > DRB4-DRB7.1 dsRNA-binding regulator complex
Species: Cardamine hirsuta
Database: MapMan bin assignment (PLAZA 5.0)
Identifier: 16.9.1.4
Parent bin: RNA processing > mRNA silencing > transacting siRNA pathway
Child terms with annotated genes: RNA processing > mRNA silencing > transacting siRNA pathway > DRB4-DRB7.1 dsRNA-binding regulator complex > component DRB4 (1); RNA processing > mRNA silencing > transacting siRNA pathway > DRB4-DRB7.1 dsRNA-binding regulator complex > component DRB7 (3)

RNA processing > mRNA silencing > transacting siRNA pathway > DRB4-DRB7.1 dsRNA-binding regulator complex > component DRB4 (1):
CARHR173070

RNA processing > mRNA silencing > transacting siRNA pathway > DRB4-DRB7.1 dsRNA-binding regulator complex > component DRB7 (3):
CARHR016360 CARHR073870 CARHR192510
